EMBL GEMs Bradyrhizobium lablabi GAS499: Nucleotide Salvage Pathway
Organism: Bradyrhizobium lablabi GAS499
87 reactions and 67 genes.
The model file names no subsystems; reactions are grouped by the subsystem or pathway that their identifiers have in BiGG, VMH, KEGG or MetaCyc, so a group may be only a fragment of its pathway.

1. Adenylate kinase (ADK1), EC 2.7.4.3
   AMP + ATP <=> 2 ADP  (cytosol)
   Genes: WP_079543889.1

2. Adentylate kinase (GTP) (ADK3), EC 2.7.4.4
   AMP + GTP <=> ADP + GDP  (cytosol)
   Genes: WP_079543889.1

3. Adenylate cyclase (ADNCYC), EC 4.6.1.1
   ATP => CAMP + Diphosphate  (cytosol)
   Genes: WP_079537895.1 or WP_079538397.1 or WP_079538599.1 or WP_079539067.1 or WP_079540639.1 or WP_079543624.1 or WP_079544493.1

4. 3',5'-cyclic-nucleotide phosphodiesterase (PDE1), EC 3.1.4.53
   CAMP + H2O => AMP + H+  (cytosol)
   Genes: WP_079538412.1 or WP_079543240.1 or WP_079545704.1

5. ADPribose diphosphatase (ADPRDP), EC 3.6.1.13
   ADPribose + H2O => AMP + 2 H+ + Alpha-D-Ribose 5-phosphate  (cytosol)
   Genes: WP_079536912.1 or WP_079542895.1

6. AMP nucleosidase (AMPN), EC 3.2.2.4
   AMP + H2O => Adenine + Alpha-D-Ribose 5-phosphate  (cytosol)
   Genes: WP_079542817.1

7. Adenine phosphoribosyltransferase (ADPT), EC 2.4.2.8
   Adenine + 5-Phospho-alpha-D-ribose 1-diphosphate => AMP + Diphosphate  (cytosol)
   Genes: WP_079542912.1

8. ATP amine hydrolysis (spontaneous) (ATPHs), EC 3.5.4.18
   ATP + H+ + H2O => ITP + Ammonium  (cytosol)
   Genes: none (spontaneous)

9. Adentylate kinase (ITP) (ADK4)
   AMP + ITP <=> ADP + IDP  (cytosol)
   Genes: WP_079543889.1

10. Nucleoside triphosphate pyrophosphorylase (itp) (NTPP9), EC 3.6.1.8
   H2O + ITP => H+ + IMP + Diphosphate  (cytosol)
   Genes: WP_079540414.1

11. Cytosine deaminase (CSND), EC 3.5.4.1
   Cytosine + H+ + H2O => Ammonium + Uracil  (cytosol)
   Genes: WP_079540902.1 or WP_079542630.1 or WP_079544381.1

12. Pyrimidine oxygenase (PYROX)
   H+ + NADH + O2 + Uracil => NAD+ + Ureidoacrylate peracid  (cytosol)
   Genes: (WP_079542797.1 and WP_079543002.1) or (WP_079543002.1 and WP_079545452.1)

13. Peroxyureidoacrylate hydrolase (URACPAH), EC 3.5.1.110
   H2O + Ureidoacrylate peracid => Carbamate + H+ + Peroxyaminoacrylate  (cytosol)
   Genes: WP_079537044.1

14. Carbamate deaminase (CBMD), EC 4.2.1.104
   Carbamate + 2 H+ => CO2 + Ammonium  (cytosol)
   Genes: none (spontaneous)

15. Peroxyaminoacrylate reductase (POAACR)
   NADH + Peroxyaminoacrylate => 3-Aminoacrylate + H2O + NAD+  (cytosol)
   Genes: WP_079537026.1

16. 3-aminoacrylate hydrolase (3AMACHYD), EC 3.5.1.-
   3-Aminoacrylate + H+ + H2O => Malonate semialdehyde + Ammonium  (cytosol)
   Genes: WP_079538488.1

17. Uracil phosphoribosyltransferase (UPPRT), EC 2.4.2.9
   5-Phospho-alpha-D-ribose 1-diphosphate + Uracil => Diphosphate + UMP  (cytosol)
   Genes: WP_079540961.1

18. 5'-nucleotidase (UMP) (NTD2), EC 3.1.3.5
   H2O + UMP => Phosphate + Uridine  (cytosol)
   Genes: WP_079539322.1 or WP_079541563.1

19. UMP kinase (UMPK), EC 2.7.4.4
   ATP + UMP <=> ADP + UDP  (cytosol)
   Genes: WP_079540287.1 or WP_079544310.1

20. Cytidylate kinase (CMP) (CYTK1), EC 2.7.4.25
   ATP + CMP <=> ADP + CDP  (cytosol)
   Genes: WP_079540287.1

21. Nucleoside-diphosphate kinase (ATP:CDP) (NDPK3), EC 2.7.4.6
   ATP + CDP <=> ADP + CTP  (cytosol)
   Genes: WP_079536399.1 or WP_079543889.1

22. Nucleoside triphosphate pyrophosphorylase (ctp) (NTPP4), EC 3.6.1.8
   CTP + H2O => CMP + H+ + Diphosphate  (cytosol)
   Genes: WP_079536002.1

23. Ribonucleoside-diphosphate reductase (CDP) (RNDR3), EC 1.17.4.1
   CDP + Reduced thioredoxin => DCDP + H2O + Oxidized thioredoxin  (cytosol)
   Genes: WP_079536293.1 or WP_079540267.1

24. Cytidylate kinase (dCMP) (CYTK2), EC 2.7.4.25
   ATP + DCMP <=> ADP + DCDP  (cytosol)
   Genes: WP_079540287.1

25. Nucleoside-diphosphate kinase (ATP:dCDP) (NDPK7), EC 2.7.4.6
   ATP + DCDP <=> ADP + DCTP  (cytosol)
   Genes: WP_079536399.1 or WP_079543889.1

26. Nucleoside triphosphate pyrophosphorylase (dctp) (NTPP3), EC 3.6.1.65
   DCTP + H2O => DCMP + H+ + Diphosphate  (cytosol)
   Genes: WP_079536002.1

27. 5'-nucleotidase (dCMP) (NTD3), EC 3.1.3.89
   DCMP + H2O => Deoxycytidine + Phosphate  (cytosol)
   Genes: WP_079541563.1

28. Diguanylate cyclase (DGUNC)
   2 GTP => 2 Diphosphate + Cyclic diguanosine monophosphate  (cytosol)
   Genes: WP_079536006.1 or WP_079536202.1 or WP_079537301.1 or WP_079538175.1 or WP_079538576.1 or WP_079538779.1 or WP_079538931.1 or WP_079540051.1 or WP_079540506.1 or WP_079541913.1 or WP_079542564.1 or WP_079544084.1 or WP_079545704.1

29. GTP amine hydrolysis (spontaneous) (GTPHs)
   GTP + H+ + H2O => Ammonium + XTP  (cytosol)
   Genes: none (spontaneous)

30. Nucleoside triphosphate pyrophosphorylase (xtp) (NTPP11), EC 3.6.1.66
   H2O + XTP => H+ + Diphosphate + Xanthosine 5'-phosphate  (cytosol)
   Genes: WP_079540414.1

31. 5'-nucleotidase (XMP) (NTD10), EC 3.1.3.5
   H2O + Xanthosine 5'-phosphate => Phosphate + Xanthosine  (cytosol)
   Genes: WP_079541563.1

32. Xanthosine hydrolase (XTSNH), EC 3.2.2.1
   H2O + Xanthosine => D-Ribose + Xanthine  (cytosol)
   Genes: WP_079545763.1

33. Xanthine dehydrogenase (XAND), EC 1.17.1.4
   H2O + NAD+ + Xanthine => H+ + NADH + Urate  (cytosol)
   Genes: WP_079536722.1 or WP_079537517.1 or WP_079542686.1 or WP_079543615.1 or WP_079543616.1 or (WP_079537723.1 and WP_079538698.1 and WP_079543267.1)

34. Xanthine phosphoribosyltransferase (XPPT), EC 2.4.2.8
   5-Phospho-alpha-D-ribose 1-diphosphate + Xanthine => Diphosphate + Xanthosine 5'-phosphate  (cytosol)
   Genes: WP_079545653.1

35. Guanylate cyclase (GUACYC), EC 4.6.1.2
   GTP => 3',5'-Cyclic GMP + Diphosphate  (cytosol)
   Genes: WP_079539067.1

36. 3',5'-cyclic-nucleotide phosphodiesterase (PDE4), EC 3.1.4.35
   3',5'-Cyclic GMP + H2O => GMP + H+  (cytosol)
   Genes: WP_079538412.1 or WP_079543240.1

37. Guanylate kinase (GMP:ATP) (GK1), EC 2.7.4.8
   ATP + GMP <=> ADP + GDP  (cytosol)
   Genes: WP_079536422.1

38. 5'-nucleotidase (GMP) (NTD9), EC 3.1.3.5
   GMP + H2O => Guanosine + Phosphate  (cytosol)
   Genes: WP_079541563.1

39. Guanine deaminase (GUAD), EC 3.5.4.3
   Guanine + H+ + H2O => Ammonium + Xanthine  (cytosol)
   Genes: WP_079537716.1

40. Guanine phosphoribosyltransferase (GUAPRT), EC 2.4.2.8
   Guanine + 5-Phospho-alpha-D-ribose 1-diphosphate => GMP + Diphosphate  (cytosol)
   Genes: WP_079545653.1

41. Inosine hydrolase (INSH), EC 3.2.2.8
   H2O + Inosine => Hypoxanthine + D-Ribose  (cytosol)
   Genes: WP_079545763.1

42. Hypoxanthine dehydrogenase (HXAND), EC 1.17.1.4
   H2O + Hypoxanthine + NAD+ => H+ + NADH + Xanthine  (cytosol)
   Genes: WP_079536722.1 or WP_079537517.1 or WP_079543615.1 or WP_079543616.1 or (WP_079537723.1 and WP_079538698.1 and WP_079543267.1)

43. Hypoxanthine phosphoribosyltransferase (Hypoxanthine) (HXPRT), EC 2.4.2.8
   Hypoxanthine + 5-Phospho-alpha-D-ribose 1-diphosphate => IMP + Diphosphate  (cytosol)
   Genes: WP_079545653.1

44. Linear diguanylate phosphodiesterase (LDGUNPD)
   H2O + 5-Phosphoguanylyl(3->5)guanosine => 2 GMP + H+  (cytosol)

45. Nucleoside-diphosphate kinase (ATP:GDP) (NDPK1), EC 2.7.4.6
   ATP + GDP <=> ADP + GTP  (cytosol)
   Genes: WP_079536399.1 or WP_079543889.1

46. Nucleoside-diphosphate kinase (ATP:UDP) (NDPK2), EC 2.7.4.6
   ATP + UDP <=> ADP + UTP  (cytosol)
   Genes: WP_079536399.1 or WP_079543889.1

47. Nucleoside triphosphate pyrophosphorylase (utp) (NTPP8), EC 3.6.1.8
   H2O + UTP => H+ + Diphosphate + UMP  (cytosol)
   Genes: WP_079536002.1

48. Nicotinate-nucleotide adenylyltransferase (NNATr), EC 2.7.7.18
   ATP + H+ + Nicotinate D-ribonucleotide <=> Deamino-NAD+ + Diphosphate  (cytosol)
   Genes: WP_079540864.1

49. 5'-nucleotidase (XMP) (NTD10pp), EC 3.1.3.5
   H2O + Xanthosine 5'-phosphate => Phosphate + Xanthosine  (periplasm)
   Genes: WP_079537813.1

50. 5'-nucleotidase (IMP) (NTD11pp), EC 3.1.3.5
   H2O + IMP => Inosine + Phosphate  (periplasm)
   Genes: WP_079537813.1

51. 5'-nucleotidase (UMP) (NTD2pp), EC 3.1.3.5
   H2O + UMP => Phosphate + Uridine  (periplasm)
   Genes: WP_079537813.1

52. 5'-nucleotidase (dCMP) (NTD3pp), EC 3.1.3.89
   DCMP + H2O => Deoxycytidine + Phosphate  (periplasm)
   Genes: WP_079537813.1

53. 5'-nucleotidase (CMP) (NTD4), EC 3.1.3.91
   CMP + H2O => Cytidine + Phosphate  (cytosol)
   Genes: WP_079539322.1 or WP_079541563.1

54. 5'-nucleotidase (CMP) (NTD4pp), EC 3.1.3.91
   CMP + H2O => Cytidine + Phosphate  (periplasm)
   Genes: WP_079537813.1

55. 5'-nucleotidase (dTMP) (NTD5pp), EC 3.1.3.89
   DTMP + H2O => Phosphate + Thymidine  (periplasm)
   Genes: WP_079537813.1

56. 5'-nucleotidase (dAMP) (NTD6pp), EC 3.1.3.89
   DAMP + H2O => Deoxyadenosine + Phosphate  (periplasm)
   Genes: WP_079537813.1

57. 5'-nucleotidase (AMP) (NTD7), EC 3.1.3.5
   AMP + H2O => Adenosine + Phosphate  (cytosol)
   Genes: WP_079541563.1

58. Adenosine kinase (ADNK1), EC 2.7.1.74
   Adenosine + ATP => ADP + AMP + H+  (cytosol)
   Genes: WP_079543889.1

59. 5'-nucleotidase (AMP) (NTD7pp), EC 3.1.3.5
   AMP + H2O => Adenosine + Phosphate  (periplasm)
   Genes: WP_079537813.1

60. 5'-nucleotidase (dGMP) (NTD8pp), EC 3.1.3.89
   DGMP + H2O => Deoxyguanosine + Phosphate  (periplasm)
   Genes: WP_079537813.1

61. 5'-nucleotidase (GMP) (NTD9pp), EC 3.1.3.5
   GMP + H2O => Guanosine + Phosphate  (periplasm)
   Genes: WP_079537813.1

62. Nucleoside triphosphate pyrophosphorylase (gtp) (NTPP2), EC 3.6.1.8
   GTP + H2O => GMP + H+ + Diphosphate  (cytosol)
   Genes: WP_079536002.1 or WP_079539846.1

63. Nucleoside triphosphate pyrophosphorylase (atp) (NTPP6), EC 3.6.1.8
   ATP + H2O => AMP + H+ + Diphosphate  (cytosol)
   Genes: WP_079536002.1

64. Ribonucleoside-diphosphate reductase (ADP) (RNDR1), EC 1.17.4.1
   ADP + Reduced thioredoxin => DADP + H2O + Oxidized thioredoxin  (cytosol)
   Genes: WP_079536293.1 or WP_079540267.1

65. Deoxyadenylate kinase (DADK), EC 2.7.4.3
   ATP + DAMP <=> ADP + DADP  (cytosol)
   Genes: WP_079542905.1 or WP_079543889.1

66. Nucleoside-diphosphate kinase (ATP:dADP) (NDPK8), EC 2.7.4.6
   ATP + DADP <=> ADP + DATP  (cytosol)
   Genes: WP_079536399.1 or WP_079543889.1

67. Nucleoside triphosphate pyrophosphorylase (datp) (NTPP5), EC 3.6.1.19
   DATP + H2O => DAMP + H+ + Diphosphate  (cytosol)
   Genes: WP_079536002.1

68. 5'-nucleotidase (dAMP) (NTD6), EC 3.1.3.89
   DAMP + H2O => Deoxyadenosine + Phosphate  (cytosol)
   Genes: WP_079541563.1

69. Ribonucleoside-diphosphate reductase (GDP) (RNDR2), EC 1.17.4.1
   GDP + Reduced thioredoxin => DGDP + H2O + Oxidized thioredoxin  (cytosol)
   Genes: WP_079536293.1 or WP_079540267.1

70. Deoxyguanylate kinase (dGMP:ATP) (DGK1), EC 2.7.4.8
   ATP + DGMP <=> ADP + DGDP  (cytosol)
   Genes: WP_079536422.1

71. Nucleoside-diphosphate kinase (ATP:dGDP) (NDPK5), EC 2.7.4.6
   ATP + DGDP <=> ADP + DGTP  (cytosol)
   Genes: WP_079536399.1 or WP_079543889.1

72. Nucleoside triphosphate pyrophosphorylase (dgtp) (NTPP1), EC 3.6.1.19
   DGTP + H2O => DGMP + H+ + Diphosphate  (cytosol)
   Genes: WP_079536002.1 or WP_079539846.1

73. 5'-nucleotidase (dGMP) (NTD8), EC 3.1.3.89
   DGMP + H2O => Deoxyguanosine + Phosphate  (cytosol)
   Genes: WP_079541563.1

74. Nucleoside triphosphate tripolyhydrolase (NTPTP1), EC 3.1.5.1
   DGTP + H2O => Deoxyguanosine + Inorganic triphosphate  (cytosol)
   Genes: WP_079544397.1

75. Ribonucleoside-diphosphate reductase (UDP) (RNDR4), EC 1.17.4.1
   Reduced thioredoxin + UDP => DUDP + H2O + Oxidized thioredoxin  (cytosol)
   Genes: WP_079536293.1 or WP_079540267.1

76. Nucleoside-diphosphate kinase (ATP:dUDP) (NDPK6), EC 2.7.4.6
   ATP + DUDP <=> ADP + DUTP  (cytosol)
   Genes: WP_079536399.1 or WP_079543889.1

77. DUTP diphosphatase (DUTPDP), EC 3.6.1.23
   DUTP + H2O => DUMP + H+ + Diphosphate  (cytosol)
   Genes: WP_079540254.1

78. 5'-nucleotidase (dUMP) (NTD1), EC 3.1.3.89
   DUMP + H2O => Deoxyuridine + Phosphate  (cytosol)
   Genes: WP_079541563.1

79. Deoxyuridine kinase (ATP:Deoxyuridine) (DURIK1), EC 2.7.1.21
   ATP + Deoxyuridine => ADP + DUMP + H+  (cytosol)

80. Thymidylate synthase (TMDS), EC 2.1.1.45
   DUMP + 5,10-Methylenetetrahydrofolate => 7,8-Dihydrofolate + DTMP  (cytosol)
   Genes: WP_079538115.1 or WP_079542885.1

81. DTMP kinase (DTMPK), EC 2.7.4.9
   ATP + DTMP <=> ADP + DTDP  (cytosol)
   Genes: WP_079535975.1

82. Nucleoside-diphosphate kinase (ATP:dTDP) (NDPK4), EC 2.7.4.6
   ATP + DTDP <=> ADP + DTTP  (cytosol)
   Genes: WP_079536399.1 or WP_079543889.1

83. Nucleoside triphosphate pyrophosphorylase (dttp) (NTPP7), EC 3.6.1.19
   DTTP + H2O => DTMP + H+ + Diphosphate  (cytosol)
   Genes: WP_079536002.1

84. 5'-nucleotidase (dTMP) (NTD5), EC 3.1.3.89
   DTMP + H2O => Phosphate + Thymidine  (cytosol)
   Genes: WP_079541563.1

85. Thymidine kinase (ATP:thymidine) (TMDK1), EC 2.7.1.21
   ATP + Thymidine => ADP + DTMP + H+  (cytosol)

86. Uridylate kinase (dUMP) (URIDK2r), EC 2.7.4.9
   ATP + DUMP <=> ADP + DUDP  (cytosol)
   Genes: WP_079544310.1

87. Ribonucleoside-triphosphate reductase (ATP) (flavodoxin) (RNTR1c)
   ATP + Flavodoxin (reduced) - obsolete => DATP + H2O + Flavodoxin (oxidized) - obsolete  (cytosol)

Genes: WP_079538488.1, WP_079543889.1, WP_079537895.1, WP_079538397.1, WP_079538599.1, WP_079539067.1, WP_079540639.1, WP_079543624.1, WP_079544493.1, WP_079536912.1, WP_079542895.1, WP_079542912.1, WP_079542817.1, WP_079540902.1, WP_079542630.1, WP_079544381.1, WP_079540287.1, WP_079542905.1, WP_079536422.1, WP_079536006.1, WP_079536202.1, WP_079537301.1, WP_079538175.1, WP_079538576.1, WP_079538779.1, WP_079538931.1, WP_079540051.1, WP_079540506.1, WP_079541913.1, WP_079542564.1, WP_079544084.1, WP_079545704.1, WP_079535975.1, WP_079540254.1, WP_079537716.1, WP_079545653.1, WP_079536722.1, WP_079537517.1, WP_079543615.1, WP_079543616.1, WP_079537723.1, WP_079538698.1, WP_079543267.1, WP_079545763.1, WP_079536399.1, WP_079540864.1, WP_079541563.1, WP_079537813.1, WP_079539322.1, WP_079536002.1, WP_079539846.1, WP_079540414.1, WP_079544397.1, WP_079538412.1, WP_079543240.1, WP_079537026.1, WP_079542797.1, WP_079543002.1, WP_079545452.1, WP_079536293.1, WP_079540267.1, WP_079538115.1, WP_079542885.1, WP_079544310.1, WP_079540961.1, WP_079537044.1, WP_079542686.1